A KEGG organism pathway
Organism: Asaia platycodi JCM 25414
Projected from a reference pathway through KEGG orthologs, so not all of it need apply to this organism.
Only part of this genome's gene assignments is listed here.

Reactions
  Phosphoenolpyruvate => Pyruvate. ATP + Pyruvate <=> ADP + Phosphoenolpyruvate (R00200, EC 2.7.1.40). Catalysed by pyruvate kinase: pyk (JCM25414A_06440).
  D-Glucose 1-phosphate <=> alpha-D-Glucose 6-phosphate (R00959, EC 5.4.2.2). Catalysed by phosphoglucomutase: pgm (JCM25414A_10020).

Name of this pathway: Glycolysis / Gluconeogenesis - Asaia platycodi JCM 25414
KEGG pathway aply00010
Class: Metabolism > Carbohydrate metabolism

Glycolysis is the process of converting glucose into pyruvate and generating small amounts of ATP (energy) and NADH (reducing power). It is a central pathway that produces important precursor metabolites: six-carbon compounds of glucose-6P and fructose-6P and three-carbon compounds of glycerone-P, glyceraldehyde-3P, glycerate-3P, phosphoenolpyruvate, and pyruvate. Acetyl-CoA, another important precursor metabolite, is produced by oxidative decarboxylation of pyruvate. When the enzyme genes of this pathway are examined in completely sequenced genomes, the reaction steps of three-carbon compounds from glycerone-P to pyruvate form a conserved core module, which is found in almost all organisms and which sometimes contains operon structures in bacterial genomes. Gluconeogenesis is a synthesis pathway of glucose from noncarbohydrate precursors. It is essentially a reversal of glycolysis with minor variations of alternative paths.
